Organism: Spirodela polyrhiza
Source: MapMan bin assignment (PLAZA 5.0)

Subunit a (4):
Spipo1G0105600, Spipo6G0067000, Spipo1G0105500, Spipo0G0173900

Subunit c (5):
Spipo4G0114700, Spipo9G0041800, Spipo13G0009800, Spipo7G0043000, Spipo2G0032700

Subunit d (1):
Spipo0G0045700

Subunit e (1):
Spipo11G0053800

MapMan bin: Solute transport > primary active transport > V-type ATPase complex > membrane V0 subcomplex
Identifier: 24.1.1.1
Parent bin: Solute transport > primary active transport > V-type ATPase complex
Child terms with annotated genes: Solute transport > primary active transport > V-type ATPase complex > membrane V0 subcomplex > subunit a (4); Solute transport > primary active transport > V-type ATPase complex > membrane V0 subcomplex > subunit c (5); Solute transport > primary active transport > V-type ATPase complex > membrane V0 subcomplex > subunit d (1); Solute transport > primary active transport > V-type ATPase complex > membrane V0 subcomplex > subunit e (1)
